A KEGG organism pathway
Organism: Actinacidiphila bryophytorum (Prokaryotes > Bacteria > Actinomycetota > Actinacidiphila)
Genes are placed on KEGG's reference pathway by orthology. The organism may not use every step.

Reactions:
  Propenoyl-CoA <=> 3-Hydroxypropionyl-CoA. 3-Hydroxypropionyl-CoA <=> Propenoyl-CoA + H2O (R03045, EC 4.2.1.17). Catalysed by enoyl-CoA hydratase: NYE86_27480; 3-hydroxyacyl-CoA dehydrogenase / enoyl-CoA hydratase / 3-hydroxybutyryl-CoA epimerase: NYE86_13785.
  3-Oxopropanoate => Acetyl-CoA. 3-Oxopropanoate + CoA + NAD+ <=> Acetyl-CoA + CO2 + NADH + H+ (R00705, EC 1.2.1.18, 1.2.1.27). Catalysed by malonate-semialdehyde dehydrogenase (acetylating) / methylmalonate-semialdehyde dehydrogenase: NYE86_26515.
  3-Oxopropanoate => Acetyl-CoA. 3-Oxopropanoate + CoA + NADP+ <=> Acetyl-CoA + CO2 + NADPH + H+ (R00706, EC 1.2.1.18). Catalysed by malonate-semialdehyde dehydrogenase (acetylating) / methylmalonate-semialdehyde dehydrogenase: NYE86_26515.
  beta-Alanine <=> 3-Oxopropanoate. beta-Alanine + 2-Oxoglutarate <=> 3-Oxopropanoate + L-Glutamate (R00908, EC 2.6.1.19, 2.6.1.55). Catalysed by 4-aminobutyrate aminotransferase: NYE86_24260; 4-aminobutyrate aminotransferase / (S)-3-amino-2-methylpropionate transaminase / 5-aminovalerate transaminase: gabT (NYE86_26505); taurine---2-oxoglutarate transaminase: NYE86_01785.
  beta-Alanine => Pantothenate. ATP + (R)-Pantoate + beta-Alanine <=> AMP + Diphosphate + Pantothenate (R02473, EC 6.3.2.1). Catalysed by pantoate--beta-alanine ligase: panC (NYE86_32730).
  L-Aspartate => beta-Alanine. L-Aspartate <=> beta-Alanine + CO2 (R00489, EC 4.1.1.11, 4.1.1.15). Catalysed by aspartate 1-decarboxylase: NYE86_04185; glutamate decarboxylase: NYE86_03385.
  5,6-Dihydrouracil <=> 3-Ureidopropionate. 5,6-Dihydrouracil + H2O <=> 3-Ureidopropionate (R02269, EC 3.5.2.2). Catalysed by dihydropyrimidinase: hydA (NYE86_24255).
  3-Ureidopropionate <=> beta-Alanine. 3-Ureidopropionate + H2O <=> beta-Alanine + CO2 + Ammonia (R00905, EC 3.5.1.6). Catalysed by beta-ureidopropionase: NYE86_24265; beta-ureidopropionase / N-carbamoyl-L-amino-acid hydrolase: NYE86_04935.
  3-Aminopropanal => beta-Alanine. 3-Aminopropanal + NAD+ + H2O <=> beta-Alanine + NADH + H+ (R00904, EC 1.2.1.3). Catalysed by aldehyde dehydrogenase (NAD+): NYE86_10905, NYE86_30540.
  4-Aminobutyraldehyde => 4-Aminobutanoate. 4-Aminobutyraldehyde + NAD+ + H2O <=> 4-Aminobutanoate + NADH + H+ (R02549, EC 1.2.1.3). Catalysed by aldehyde dehydrogenase (NAD+): NYE86_10905, NYE86_30540.
  1,3-Diaminopropane => 3-Aminopropanal. 1,3-Diaminopropane + Oxygen + H2O <=> 3-Aminopropanal + Ammonia + Hydrogen peroxide (R03139, EC 1.4.3.21). Catalysed by primary-amine oxidase: NYE86_13770.

Compounds on the reference map, across all species:
Acetyl-CoA; L-Aspartate; Malonyl-CoA; beta-Alanine; Propanoyl-CoA; Uracil; L-Histidine; 3-Oxopropanoate; Spermidine; 4-Aminobutanoate; Malonate; Carnosine; 5,6-Dihydrouracil; 4-Aminobutyraldehyde; Spermine; Propynoate; Pantothenate; Propenoyl-CoA; 1,3-Diaminopropane; 3-Hydroxypropanoate; N-Acetyl-beta-alanine; beta-Alanyl-N(pi)-methyl-L-histidine; beta-Alanyl-CoA; 3-Ureidopropionate; D-4'-Phosphopantothenate; Quinolinate; beta-Alanyl-L-arginine; beta-Alanyl-L-lysine; 3-Aminopropanal; 3-Hydroxypropionyl-CoA; beta-Nitropropanoate; 3-Aminopropiononitrile

This pathway is beta-Alanine metabolism - Actinacidiphila bryophytorum.
KEGG pathway abry00410
Class: Metabolism > Metabolism of other amino acids

Related pathways:
  Fatty acid biosynthesis; Pyrimidine metabolism; Alanine, aspartate and glutamate metabolism; Arginine and proline metabolism; Cyanoamino acid metabolism; Propanoate metabolism; Pantothenate and CoA biosynthesis
